Thiamine metabolism - Eubacterium siraeum V10Sc8a
KEGG pathway esr00730
Organism: Eubacterium siraeum V10Sc8a (Prokaryotes > Bacteria > Clostridia > unclassified Oscillospiraceae)
The steps and any description are KEGG's general ones. This genome's genes are matched to them by orthology.
Class: Metabolism > Metabolism of cofactors and vitamins

Thiamine salvage pathway, HMP/HET => TMP (module M00899, complete in this genome):
Step 1: 5-(2-Hydroxyethyl)-4-methylthiazole => 4-Methyl-5-(2-phosphooxyethyl)thiazole. ATP + 5-(2-Hydroxyethyl)-4-methylthiazole <=> ADP + 4-Methyl-5-(2-phosphooxyethyl)thiazole (R04448, EC 2.7.1.50). Catalysed by hydroxyethylthiazole kinase: ES1_06640.
Step 2: New starting compound: 4-Amino-5-hydroxymethyl-2-methylpyrimidine => 4-Amino-2-methyl-5-(phosphooxymethyl)pyrimidine. ATP + 4-Amino-5-hydroxymethyl-2-methylpyrimidine <=> ADP + 4-Amino-2-methyl-5-(phosphooxymethyl)pyrimidine (R03471, EC 2.7.1.49). Catalysed by hydroxymethylpyrimidine/phosphomethylpyrimidine kinase: ES1_22400.
Step 3: 4-Amino-2-methyl-5-(phosphooxymethyl)pyrimidine => 4-Amino-5-hydroxymethyl-2-methylpyrimidine diphosphate. ATP + 4-Amino-2-methyl-5-(phosphooxymethyl)pyrimidine <=> ADP + 4-Amino-5-hydroxymethyl-2-methylpyrimidine diphosphate (R04509, EC 2.7.4.7). Catalysed by hydroxymethylpyrimidine/phosphomethylpyrimidine kinase: ES1_22400.
Step 4: 4-Amino-5-hydroxymethyl-2-methylpyrimidine diphosphate + 4-Methyl-5-(2-phosphooxyethyl)thiazole => Thiamin monophosphate. 4-Amino-5-hydroxymethyl-2-methylpyrimidine diphosphate + 4-Methyl-5-(2-phosphooxyethyl)thiazole <=> Diphosphate + Thiamin monophosphate (R03223, EC 2.5.1.3). Catalysed by thiamine-phosphate pyrophosphorylase: ES1_22410.

Further reactions:
* Adenylyl-[sulfur-carrier protein] => Thiocarboxy-[sulfur-carrier protein]. [Enzyme]-S-sulfanylcysteine + Adenylyl-[sulfur-carrier protein] + Reduced acceptor <=> AMP + Thiocarboxy-[sulfur-carrier protein] + [Enzyme]-cysteine + Acceptor (R07461, EC 2.8.1.4). Catalysed by tRNA uracil 4-sulfurtransferase: ES1_04310.
* L-Tyrosine => Iminoglycine. L-Tyrosine + S-Adenosyl-L-methionine + Reduced acceptor <=> Iminoglycine + 4-Cresol + 5'-Deoxyadenosine + L-Methionine + Acceptor (R10246, EC 4.1.99.19). Catalysed by 2-iminoacetate synthase: ES1_19410.
* 4-Amino-5-hydroxymethyl-2-methylpyrimidine diphosphate + 2-(2-Carboxy-4-methylthiazol-5-yl)ethyl phosphate => Thiamin monophosphate. 4-Amino-5-hydroxymethyl-2-methylpyrimidine diphosphate + 2-(2-Carboxy-4-methylthiazol-5-yl)ethyl phosphate <=> Thiamin monophosphate + Diphosphate + CO2 (R10712, EC 2.5.1.3). Catalysed by thiamine-phosphate pyrophosphorylase: ES1_22410.
* Thiamine => Thiamin diphosphate. ATP + Thiamine <=> AMP + Thiamin diphosphate (R00619, EC 2.7.6.2). Catalysed by thiamine pyrophosphokinase: ES1_20530.
* Thiamin diphosphate => Thiamin triphosphate. Thiamin diphosphate + ADP <=> Thiamin triphosphate + AMP (R11319, EC 2.7.4.3). Catalysed by adenylate kinase: ES1_24560.
* D-Glyceraldehyde 3-phosphate + Pyruvate => 1-Deoxy-D-xylulose 5-phosphate. Pyruvate + D-Glyceraldehyde 3-phosphate <=> 1-Deoxy-D-xylulose 5-phosphate + CO2 (R05636, EC 2.2.1.7). Catalysed by 1-deoxy-D-xylulose-5-phosphate synthase: ES1_12630.
* [Enzyme]-cysteine + L-Cysteine => [Enzyme]-S-sulfanylcysteine. [Enzyme]-cysteine + L-Cysteine <=> [Enzyme]-S-sulfanylcysteine + L-Alanine (R07460, EC 2.8.1.7). Catalysed by cysteine desulfurase: ES1_02120.

Modules complete in this genome:
* Thiamine salvage pathway, HMP/HET => TMP (M00899)
